A KEGG organism pathway
Organism: Fulvivirga lutea (Prokaryotes > Bacteria > Bacteroidota > Fulvivirga)
Projected from a reference pathway through KEGG orthologs, so not all of it need apply to this organism.

[Reactions]
- 3-[(3aS,4S,5R,7aS)-5-Hydroxy-7a-methyl-1-oxooctahydro-1H-inden-4-yl]-3-oxopropanoyl-CoA => Acetyl-CoA + (3aS,4S,5R,7aS)-5-Hydroxy-7a-methyl-1-oxooctahydro-1H-indene-4-carboxyl-CoA. 3-[(3aS,4S,5R,7aS)-5-Hydroxy-7a-methyl-1-oxooctahydro-1H-inden-4-yl]-3-oxopropanoyl-CoA + CoA <=> (3aS,4S,5R,7aS)-5-Hydroxy-7a-methyl-1-oxooctahydro-1H-indene-4-carboxyl-CoA + Acetyl-CoA (R13479, EC 2.3.1.16). Catalysed by acetyl-CoA acyltransferase: JR347_03340.
- 9-Carboxy-6-methyl-3,7-dioxononanoyl-CoA => Acetyl-CoA + 7-Carboxy-4-methyl-5-oxoheptanoyl-CoA. 9-Carboxy-6-methyl-3,7-dioxononanoyl-CoA + CoA <=> 7-Carboxy-4-methyl-5-oxoheptanoyl-CoA + Acetyl-CoA (R13483, EC 2.3.1.16). Catalysed by acetyl-CoA acyltransferase: JR347_03340.
- 3,24-Dioxocholest-4-en-26-oyl-CoA => Propanoyl-CoA + 3-Oxochol-4-en-24-oyl-CoA. 3,24-Dioxocholest-4-en-26-oyl-CoA + CoA <=> 3-Oxochol-4-en-24-oyl-CoA + Propanoyl-CoA (R13467, EC 2.3.1.16). Catalysed by acetyl-CoA acyltransferase: JR347_03340.
- 3,22-Dioxochol-4-en-24-oyl-CoA => Acetyl-CoA + 3-Oxopregnene-20-carboxyl-CoA. 3,22-Dioxochol-4-en-24-oyl-CoA + CoA <=> 3-Oxopregnene-20-carboxyl-CoA + Acetyl-CoA (R13471, EC 2.3.1.16). Catalysed by acetyl-CoA acyltransferase: JR347_03340.

This pathway is Steroid degradation - Fulvivirga lutea.
KEGG pathway fuv00984
Class: Metabolism > Xenobiotics biodegradation and metabolism
